Inorganic Ion Transport and Metabolism in Actinoplanes missouriensis 431
Subsystem of EMBL GEMs Actinoplanes missouriensis 431, a genome-scale metabolic model of Actinoplanes missouriensis 431. It holds 33 reactions and 24 genes.
The model file names no subsystems; reactions are grouped by the subsystem or pathway that their identifiers have in BiGG, VMH, KEGG or MetaCyc, so a group may be only a fragment of its pathway.

1. Chloride transport out via proton antiport (2:1) (periplasm)
   H+ [cytosol] + 2 Chloride [periplasm] → 2 Chloride [cytosol] + H+ [periplasm]

2. Cobalt (Co+2) transport out via proton antiport (periplasm)
   Co2+ [cytosol] + H+ [periplasm] → H+ [cytosol] + Co2+ [periplasm]
   Genes: WP_041829588.1

3. Cuprous Oxidase (Cu+1), EC 1.16.3
   4 Cu+ + 4 H+ + O2 → 4 Cu2+ + 2 H2O  (periplasm)
   Genes: WP_014443359.1

4. Glycosyl transferase
   Enterochelin + UDPglucose → H+ + UDP + Enterobactin monoglycosylated  (cytosol)
   Genes: WP_014444382.1 or WP_014445165.1

5. Glycosyl transferase
   UDPglucose + Enterobactin monoglycosylated → H+ + UDP + Salmochelin-S4  (cytosol)
   Genes: WP_014444382.1 or WP_014445165.1

6. FMNH2-dependent monooxygenase, EC 1.14.14.5
   Reduced FMN + Isethionic acid + O2 → FMN + Glycolaldehyde + H+ + H2O + Sulfite  (cytosol)
   Genes: WP_014443942.1

7. FMNH2-dependent monooxygenase (methanesulfonate), EC 1.14.14.5
   Reduced FMN + Methanesulfonate + O2 → Formaldehyde + FMN + H+ + H2O + Sulfite  (cytosol)
   Genes: WP_014443942.1

8. FMNH2-dependent monooxygenase (ethanesulfonate)
   Ethanesulfonate + Reduced FMN + O2 → Acetaldehyde + FMN + H+ + H2O + Sulfite  (cytosol)
   Genes: WP_014443942.1

9. FMNH2-dependent monooxygenase (butanesulfonate), EC 1.14.14.5
   Butanesulfonate + Reduced FMN + O2 → Butanal + FMN + H+ + H2O + Sulfite  (cytosol)
   Genes: WP_014443942.1

10. FMNH2-dependent monooxygenase (sulfoacetate)
   Reduced FMN + O2 + Sulfoacetate → FMN + Glyoxylate + H+ + H2O + Sulfite  (cytosol)
   Genes: WP_014443942.1

11. Iron (II) transport via ABC system (periplasm)
   ATP [cytosol] + H2O [cytosol] + Fe2+ [periplasm] → ADP [cytosol] + Fe2+ [cytosol] + H+ [cytosol] + Phosphate [cytosol]
   Genes: WP_083888677.1

12. Enterochelin transport (secretion periplasm)
   Enterochelin [periplasm] + H+ [periplasm] → H+ [cytosol] + Enterochelin [extracellular space]

13. Ferroxidase, EC 1.16.3.1
   4 Fe2+ + 4 H+ + O2 → 4 Fe3+ + 2 H2O  (periplasm)
   Genes: WP_014443359.1

14. Magnesium (Mg+2) ABC transporter (ubtake, periplasm), EC 3.6.3.2
   ATP [cytosol] + H2O [cytosol] + Magnesium [periplasm] → ADP [cytosol] + H+ [cytosol] + Magnesium [cytosol] + Phosphate [cytosol]
   Genes: WP_014443185.1 or WP_041830302.1

15. Molybdate transport via ABC system (periplasm), EC 3.6.3.29
   ATP [cytosol] + H2O [cytosol] + Molybdate [periplasm] → ADP [cytosol] + H+ [cytosol] + Molybdate [cytosol] + Phosphate [cytosol]

16. Sodium proton antiporter (H:NA is 2) (periplasm)
   Sodium [cytosol] + 2 H+ [periplasm] → 2 H+ [cytosol] + Sodium [periplasm]
   Genes: WP_014443114.1

17. Sodium transport out via proton antiport (cytoplasm to periplasm)
   Sodium [cytosol] + H+ [periplasm] → H+ [cytosol] + Sodium [periplasm]
   Genes: WP_014443360.1 or WP_014444096.1

18. Ammonia reversible transport (periplasm)
   Ammonium [periplasm] ⇌ Ammonium [cytosol]
   Genes: none (spontaneous)

19. NO transport (diffusion)
   Nitric oxide [periplasm] ⇌ Nitric oxide [cytosol]
   Genes: none (spontaneous)

20. O2 transport via diffusion (periplasm)
   O2 [periplasm] ⇌ O2 [cytosol]
   Genes: none (spontaneous)

21. Phosphate reversible transport via symport (periplasm)
   H+ [periplasm] + Phosphate [periplasm] ⇌ H+ [cytosol] + Phosphate [cytosol]
   Genes: WP_014447787.1

22. Salmochelin S4 transport secretion periplasm
   H+ [periplasm] + Salmochelin-S4 [periplasm] → H+ [cytosol] + Salmochelin-S4 [extracellular space]

23. Sulfate transport in via proton symport (periplasm to cytoplasm)
   H+ [periplasm] + Sulfate [periplasm] → H+ [cytosol] + Sulfate [cytosol]

24. Cadmium (Cd+2) transport out via proton antiport (periplasm)
   Cadmium [cytosol] + H+ [periplasm] → H+ [cytosol] + Cadmium [periplasm]
   Genes: WP_041829588.1

25. Cadmium (+2) transport in via permease (no H+)
   Cadmium [periplasm] → Cadmium [cytosol]

26. Potassium transport in via proton symport (periplasm)
   H+ [periplasm] + Potassium [periplasm] → H+ [cytosol] + Potassium [cytosol]
   Genes: WP_014446951.1 or WP_041830305.1

27. Potassium transport out via proton antiport (periplasm)
   Potassium [cytosol] + H+ [periplasm] → H+ [cytosol] + Potassium [periplasm]
   Genes: WP_014444096.1

28. Manganese (Mn+2) transport out via proton antiport (periplasm)
   Mn2+ [cytosol] + H+ [periplasm] → H+ [cytosol] + Mn2+ [periplasm]
   Genes: WP_041829588.1

29. Manganese Mn2 transport via ABC system periplasm, EC 3.6.3.35
   ATP [cytosol] + H2O [cytosol] + Mn2+ [periplasm] → ADP [cytosol] + H+ [cytosol] + Mn2+ [cytosol] + Phosphate [cytosol]
   Genes: (WP_014441321.1 and WP_014441322.1 and WP_014444670.1) or (WP_014442931.1 and WP_014442932.1 and WP_014442934.1 and WP_041830835.1)

30. Nickle (Ni+2) transport out via proton antiport (periplasm)
   Nickel [cytosol] + H+ [periplasm] → H+ [cytosol] + Nickel [periplasm]
   Genes: WP_041829588.1

31. Nickel transport via ABC system (uptake, periplasm), EC 3.6.3.24
   ATP [cytosol] + H2O [cytosol] + Nickel [periplasm] → ADP [cytosol] + H+ [cytosol] + Nickel [cytosol] + Phosphate [cytosol]
   Genes: WP_014443849.1 and WP_014443850.1 and WP_014443852.1

32. Zinc (Zn+2) transport out via proton antiport (periplasm)
   Zinc [cytosol] + H+ [periplasm] → H+ [cytosol] + Zinc [periplasm]
   Genes: WP_041829588.1

33. Zinc (Zn+2) transport via ABC system (periplasm), EC 3.6.3.5
   ATP [cytosol] + H2O [cytosol] + Zinc [periplasm] → ADP [cytosol] + H+ [cytosol] + Phosphate [cytosol] + Zinc [cytosol]
   Genes: WP_014441321.1 and WP_014441322.1 and WP_014444670.1